Pyruvate metabolism - Bifidobacterium scardovii
KEGG pathway bsca00620
Organism: Bifidobacterium scardovii (Prokaryotes > Bacteria > Actinomycetota > Bifidobacterium)
Projected from a reference pathway through KEGG orthologs, so not all of it need apply to this organism.
Class: Metabolism > Carbohydrate metabolism

Phosphate acetyltransferase-acetate kinase pathway, acetyl-CoA => acetate (module M00579, complete in this genome)
1. Acetyl-CoA <=> Acetyl phosphate. Acetyl-CoA + Orthophosphate <=> CoA + Acetyl phosphate (R00230, EC 2.3.1.8). Catalysed by phosphate acetyltransferase: BBSC_1157.
2. Acetyl phosphate <=> Acetate. ATP + Acetate <=> ADP + Acetyl phosphate (R00315, EC 2.7.2.1). Catalysed by acetate kinase: BBSC_1153.

Further reactions
  Enzyme N6-(dihydrolipoyl)lysine <=> Enzyme N6-(lipoyl)lysine. Enzyme N6-(dihydrolipoyl)lysine + NAD+ <=> Enzyme N6-(lipoyl)lysine + NADH + H+ (R07618, EC 1.8.1.4). Catalysed by dihydrolipoyl dehydrogenase: BBSC_1074.
  Phosphoenolpyruvate => Oxaloacetate. Orthophosphate + Oxaloacetate <=> H2O + Phosphoenolpyruvate + CO2 (R00345, EC 4.1.1.31). Catalysed by phosphoenolpyruvate carboxylase: BBSC_0051.
  Phosphoenolpyruvate => Pyruvate. ATP + Pyruvate <=> ADP + Phosphoenolpyruvate (R00200, EC 2.7.1.40). Catalysed by pyruvate kinase: BBSC_1400.
  Acetyl phosphate => Acetate. Acetyl phosphate + H2O <=> Acetate + Orthophosphate (R00317, EC 3.6.1.7). Catalysed by acylphosphatase: BBSC_0954.
  Acetyl-CoA + Formate <=> Pyruvate. Acetyl-CoA + Formate <=> CoA + Pyruvate (R00212, EC 2.3.1.54). Catalysed by formate C-acetyltransferase: BBSC_1654.
  Acetyl-CoA => Malonyl-CoA. ATP + Acetyl-CoA + HCO3- <=> ADP + Orthophosphate + Malonyl-CoA (R00742, EC 6.4.1.2). Catalysed by acetyl-CoA/propionyl-CoA/long-chain acyl-CoA carboxylase, biotin carboxylase, biotin carboxyl carrier protein: BBSC_0377.
  Acetyl-CoA => alpha-Isopropylmalate. alpha-Isopropylmalate + CoA <=> Acetyl-CoA + 3-Methyl-2-oxobutanoic acid + H2O (R01213, EC 2.3.3.13). Catalysed by 2-isopropylmalate synthase: BBSC_2312.
  Phosphoenolpyruvate => Pyruvate. Nucleoside triphosphate + Pyruvate <=> NDP + Phosphoenolpyruvate (R02320, EC 2.7.1.40). Catalysed by pyruvate kinase: BBSC_1400.
  (S)-Lactate <=> Pyruvate. (S)-Lactate + NAD+ <=> Pyruvate + NADH + H+ (R00703, EC 1.1.1.27). Catalysed by L-lactate dehydrogenase: BBSC_1342, BBSC_1841.
  Acetaldehyde <=> Acetyl-CoA. Acetaldehyde + CoA + NAD+ <=> Acetyl-CoA + NADH + H+ (R00228, EC 1.2.1.10). Catalysed by acetaldehyde dehydrogenase / alcohol dehydrogenase: BBSC_0502.
  Acetaldehyde <=> Acetate. Acetaldehyde + NAD+ + H2O <=> Acetate + NADH + H+ (R00710, EC 1.2.1.3). Catalysed by aldehyde dehydrogenase (NAD+): BBSC_0736.
  Ethanol <=> Acetaldehyde. Ethanol + NAD+ <=> Acetaldehyde + NADH + H+ (R00754, EC 1.1.1.1). Catalysed by acetaldehyde dehydrogenase / alcohol dehydrogenase: BBSC_0502; alcohol dehydrogenase, propanol-preferring: BBSC_1244.
  (R)-S-Lactoylglutathione => (R)-Lactate. (R)-S-Lactoylglutathione + H2O <=> Glutathione + (R)-Lactate (R01736, EC 3.1.2.6). Catalysed by hydroxyacylglutathione hydrolase: BBSC_2280.
  (R)-S-Lactoylglutathione <=> Methylglyoxal. (R)-S-Lactoylglutathione <=> Glutathione + Methylglyoxal (R02530, EC 4.4.1.5). Catalysed by lactoylglutathione lyase: BBSC_0500.

Modules complete in this genome
  Phosphate acetyltransferase-acetate kinase pathway, acetyl-CoA => acetate (M00579)
